Lipoprotein biosynthesis (N-acyl transfer) in Nocardiopsis metallicus

Class: Protein modification. Proteins placed by automatic annotation (unreviewed entries).

Member: apolipoprotein N-acyltransferase (EC 2.3.1.269). Genes: lnt (HNR07_000886, A0A840VZ71)
  N-terminal S-1,2-diacyl-sn-glyceryl-L-cysteinyl-[lipoprotein] + a glycerophospholipid = N-acyl-S-1,2-diacyl-sn-glyceryl-L-cysteinyl-[lipoprotein] + a 2-acyl-sn-glycero-3-phospholipid + H(+) [RHEA:48228]
